MapMan bin: Amino acid metabolism > biosynthesis > aspartate family > aspartate-derived amino acids > lysine > hydroxy-tetrahydrodihydrodipicolinate synthase
Species: Beta vulgaris
Database: MapMan bin assignment (PLAZA 5.0)
Identifier: 4.1.2.2.3.1
Parent bin: Amino acid metabolism > biosynthesis > aspartate family > aspartate-derived amino acids > lysine

Genes assigned to this bin (2):
- EL10Ac7g15845
- EL10Ac3g05392
